# Pavir.9KG292600 targets (part 10 of 11)

Organism: Panicum virgatum
Source: PlantRegMap

Genes with the motif in their promoter, continued:
Pavir.2KG591900, Pavir.2KG051100, Pavir.1KG314000, Pavir.6NG024000, Pavir.4KG407000, Pavir.9KG215200, Pavir.7KG422600, Pavir.5NG371800, Pavir.3KG024000, Pavir.5KG106200, Pavir.7KG347800, Pavir.6NG297200, Pavir.4NG303100, Pavir.9KG646200, Pavir.4KG234200, Pavir.2KG073100, Pavir.3KG119600, Pavir.9NG816600, Pavir.4KG083200, Pavir.9KG302700, Pavir.5KG494400, Pavir.5NG244800, Pavir.4KG365600, Pavir.1KG044000, Pavir.5NG108900,
Pavir.3KG001400, Pavir.2NG182500, Pavir.5NG583300, Pavir.2NG348600, Pavir.4NG335100, Pavir.2NG178000, Pavir.5KG399700, Pavir.6KG116300, Pavir.9KG356000, Pavir.5NG078200, Pavir.6NG201600, Pavir.9NG258800, Pavir.5KG763500, Pavir.J352500, Pavir.8NG012700, Pavir.1KG288200, Pavir.1NG422600, Pavir.J289100, Pavir.5KG110300, Pavir.2KG108300, Pavir.5KG464400, Pavir.9KG030000, Pavir.9KG637900, Pavir.5NG630800, Pavir.J086900,
Pavir.2NG103400, Pavir.2KG277200, Pavir.2NG201700, Pavir.7KG230700, Pavir.2KG200300, Pavir.6KG121000, Pavir.4NG155900, Pavir.9NG513100, Pavir.5NG116300, Pavir.9KG005100, Pavir.4NG267000, Pavir.9KG313600, Pavir.5KG515600, Pavir.7KG220900, Pavir.2KG553100, Pavir.3KG264400, Pavir.2NG447700, Pavir.2KG109200, Pavir.5NG210500, Pavir.4KG303600, Pavir.J199000, Pavir.7KG434800, Pavir.1KG101000, Pavir.2KG409000, Pavir.4NG100400,
Pavir.J105300, Pavir.7NG184900, Pavir.1NG112000, Pavir.5NG095200, Pavir.1KG338300, Pavir.9NG011500, Pavir.8NG149700, Pavir.6NG201500, Pavir.1KG337500, Pavir.7NG400700, Pavir.8KG320000, Pavir.9KG176400, Pavir.6KG401200, Pavir.J493500, Pavir.4NG131000, Pavir.1NG504000, Pavir.J123600, Pavir.7KG024300, Pavir.9NG233200, Pavir.9KG579700, Pavir.3KG321500, Pavir.9KG287700, Pavir.2KG066100, Pavir.3KG497100, Pavir.4KG154800,
Pavir.8NG322600, Pavir.8NG129500, Pavir.2KG570900, Pavir.6KG320000, Pavir.8NG273500, Pavir.1NG369300, Pavir.9KG538700, Pavir.7NG363400, Pavir.8NG091600, Pavir.3KG571600, Pavir.9NG370200, Pavir.1NG226800, Pavir.9NG809900, Pavir.J232000, Pavir.9KG295000, Pavir.1NG131500, Pavir.2NG061400, Pavir.4NG236000, Pavir.3KG424400, Pavir.7KG245700, Pavir.5NG413700, Pavir.J175600, Pavir.2NG290800, Pavir.9NG019600, Pavir.8KG321800,
Pavir.J149200, Pavir.8NG072200, Pavir.1NG351500, Pavir.2KG566100, Pavir.5NG198200, Pavir.1NG351400, Pavir.5KG131800, Pavir.3NG303200, Pavir.2KG199700, Pavir.5NG035300, Pavir.J278300, Pavir.5KG130600, Pavir.9NG215200, Pavir.9KG456100, Pavir.9KG398200, Pavir.5KG734500, Pavir.4KG057400, Pavir.J183300, Pavir.4KG223700, Pavir.5KG137100, Pavir.5NG291100, Pavir.J284400, Pavir.J097800, Pavir.6KG094000, Pavir.9NG002100,
Pavir.3KG105500, Pavir.9NG638200, Pavir.9NG291900, Pavir.J789900, Pavir.5NG089700, Pavir.9NG477000, Pavir.J550300, Pavir.3KG148100, Pavir.9NG410600, Pavir.3KG225600, Pavir.6KG160700, Pavir.3KG008300, Pavir.5NG122500, Pavir.J075600, Pavir.9KG508500, Pavir.J609800, Pavir.6KG037600, Pavir.1KG066500, Pavir.4NG174700, Pavir.7KG036700, Pavir.9KG582700, Pavir.1NG276100, Pavir.8KG381400, Pavir.2KG206600, Pavir.4KG051800,
Pavir.1KG008300, Pavir.2NG452900, Pavir.3KG299200, Pavir.9NG747500, Pavir.2NG322700, Pavir.9NG229200, Pavir.6NG352900, Pavir.5NG296800, Pavir.8NG245300, Pavir.9KG323100, Pavir.1NG306300, Pavir.9KG038700, Pavir.6KG319000, Pavir.J712300, Pavir.5KG475200, Pavir.1KG425600, Pavir.8NG275900, Pavir.7NG382100, Pavir.6KG269100, Pavir.6KG001600, Pavir.2NG556100, Pavir.2KG124000, Pavir.1NG545500, Pavir.1KG530200, Pavir.4NG300900,
Pavir.1NG029400, Pavir.2KG553300, Pavir.2KG064900, Pavir.3KG560600, Pavir.J677800, Pavir.4KG056000, Pavir.2NG418400, Pavir.7NG397000, Pavir.4KG325000, Pavir.3KG524100, Pavir.7NG171600, Pavir.J049000, Pavir.J121300, Pavir.8KG169400, Pavir.8KG219900, Pavir.7KG234700, Pavir.3NG039900, Pavir.2NG089600, Pavir.7NG405900, Pavir.1KG149500, Pavir.4KG138200, Pavir.7NG185000, Pavir.2KG249300, Pavir.1KG418600, Pavir.5NG584500,
Pavir.5KG682300, Pavir.5KG763000, Pavir.2KG034400, Pavir.9KG633900, Pavir.3KG184900, Pavir.3NG116800, Pavir.8KG134400, Pavir.J126200, Pavir.8KG141100, Pavir.8NG285300, Pavir.7NG093300, Pavir.4NG247200, Pavir.7NG113000, Pavir.9NG686600, Pavir.8KG256800, Pavir.7KG003400, Pavir.9NG530900, Pavir.5NG350700, Pavir.3KG487300, Pavir.5NG217700, Pavir.9KG056300, Pavir.3NG081500, Pavir.1KG069800, Pavir.8KG160400, Pavir.2KG005100,
Pavir.5KG358600, Pavir.3NG115500, Pavir.2KG423300, Pavir.3NG061400, Pavir.8KG055200, Pavir.7KG201300, Pavir.9KG099700, Pavir.5KG147100, Pavir.J001500, Pavir.2NG062300, Pavir.7KG425000, Pavir.9NG777200, Pavir.2NG211300, Pavir.3NG035300, Pavir.9NG758800, Pavir.2NG276600, Pavir.2NG156200, Pavir.5NG447700, Pavir.1NG340300, Pavir.9KG346000, Pavir.4NG204100, Pavir.1NG062600, Pavir.2KG534800, Pavir.9KG532200, Pavir.4KG020800,
Pavir.9NG278900, Pavir.4NG180100, Pavir.2NG214600, Pavir.5KG422900, Pavir.9NG441500, Pavir.1NG198900, Pavir.9NG801600, Pavir.9NG469000, Pavir.J738300, Pavir.5KG648200, Pavir.4NG320000, Pavir.1KG073700, Pavir.5NG173200, Pavir.4NG078900, Pavir.5KG467400, Pavir.3KG309700, Pavir.4NG247100, Pavir.1KG282800, Pavir.5KG010200, Pavir.5NG554500, Pavir.1KG246900, Pavir.9NG793700, Pavir.1KG281100, Pavir.9NG419900, Pavir.6NG000800,
Pavir.9NG592600, Pavir.J730300, Pavir.J473800, Pavir.9KG318100, Pavir.7NG045100, Pavir.2NG578700, Pavir.9NG570800, Pavir.J613600, Pavir.6NG064400, Pavir.J276300, Pavir.2KG002400, Pavir.5KG047800, Pavir.4NG224900, Pavir.2NG307900, Pavir.5KG187800, Pavir.J658300, Pavir.6KG247100, Pavir.1NG188600, Pavir.7KG122500, Pavir.7KG202300, Pavir.5NG167400, Pavir.5NG173100, Pavir.4KG172200, Pavir.1NG355200, Pavir.5KG484100,
Pavir.3KG055300, Pavir.8KG005700, Pavir.5KG078300, Pavir.5NG571200, Pavir.1NG299100, Pavir.2NG221600, Pavir.2KG180500, Pavir.9KG232300, Pavir.2KG572100, Pavir.3KG335200, Pavir.6NG116000, Pavir.3KG127800, Pavir.5NG437400, Pavir.8NG332100, Pavir.6NG365200, Pavir.2NG429400, Pavir.2KG418100, Pavir.J609900, Pavir.3KG486600, Pavir.8KG312900, Pavir.9KG156900, Pavir.8KG157300, Pavir.7KG148000, Pavir.3KG504400, Pavir.8NG191200,
Pavir.1NG116100, Pavir.4NG057500, Pavir.2NG249000, Pavir.2NG525000, Pavir.2NG511300, Pavir.7KG334000, Pavir.2KG133400, Pavir.4NG020300, Pavir.4KG113100, Pavir.9KG390800, Pavir.9NG538200, Pavir.5NG282400, Pavir.7KG156200, Pavir.5NG123800, Pavir.9NG076500, Pavir.8KG054000, Pavir.7NG141300, Pavir.J049700, Pavir.1NG201000, Pavir.1NG243700, Pavir.9NG729500, Pavir.3KG437800, Pavir.3KG163500, Pavir.5KG212000, Pavir.9NG370000,
Pavir.2KG509600, Pavir.6KG416800, Pavir.1KG065500, Pavir.J411700, Pavir.8KG399200, Pavir.3KG479300, Pavir.1NG085800, Pavir.5KG296300, Pavir.J024500, Pavir.4KG111400, Pavir.2KG437800, Pavir.6NG268100, Pavir.5KG028600, Pavir.2NG520900, Pavir.J689800, Pavir.6KG133100, Pavir.1KG176500, Pavir.6KG054600, Pavir.4KG164500, Pavir.5KG454300, Pavir.6NG003400, Pavir.9KG227400, Pavir.1NG454000, Pavir.3NG070600, Pavir.4KG138100,
Pavir.5NG005500, Pavir.1NG467900, Pavir.4KG239500, Pavir.4NG281700, Pavir.J385500, Pavir.9NG428600, Pavir.3NG239200, Pavir.3KG492500, Pavir.4NG288700, Pavir.9KG546900, Pavir.4KG408400, Pavir.8NG348800, Pavir.2NG588400, Pavir.2KG170400, Pavir.2KG114300, Pavir.8KG376700, Pavir.J381200, Pavir.J192700, Pavir.9KG291100, Pavir.2NG247300, Pavir.8NG170300, Pavir.6KG415200, Pavir.7KG317300, Pavir.J298700, Pavir.6KG402400,
Pavir.2KG591300, Pavir.2NG494200, Pavir.4KG305000, Pavir.5NG330100, Pavir.2NG076300, Pavir.2KG513800, Pavir.5NG372800, Pavir.9NG314000, Pavir.9NG166700, Pavir.1KG361900, Pavir.J578300, Pavir.1NG439100, Pavir.1KG115000, Pavir.9KG093200, Pavir.1KG184500, Pavir.3KG489900, Pavir.1NG390100, Pavir.3KG537400, Pavir.1NG313600, Pavir.1KG058900, Pavir.2KG074800, Pavir.2NG076000, Pavir.9NG590000, Pavir.J192400, Pavir.2KG351100,
Pavir.7NG237800, Pavir.5KG562800, Pavir.9KG314000, Pavir.7KG342600, Pavir.3KG493500, Pavir.1KG360400, Pavir.8NG113400, Pavir.J174400, Pavir.J125800, Pavir.J100600, Pavir.3KG559600, Pavir.6NG280100, Pavir.9KG552800, Pavir.3KG494300, Pavir.9NG295300, Pavir.9NG172200, Pavir.3KG057100, Pavir.2KG576700, Pavir.1KG151600, Pavir.9NG380000, Pavir.J128600, Pavir.5NG237500, Pavir.5NG531800, Pavir.5KG223400, Pavir.8NG018800,
Pavir.5NG546300, Pavir.3NG077900, Pavir.2KG078700, Pavir.1NG044600, Pavir.2KG543000, Pavir.3NG039100, Pavir.5NG266800, Pavir.J400800, Pavir.1NG148400, Pavir.6KG016200, Pavir.9KG344900, Pavir.5NG639200, Pavir.9NG302900, Pavir.6NG009100, Pavir.J530000, Pavir.1KG082500, Pavir.3KG195900, Pavir.1NG434100, Pavir.1KG107300, Pavir.9KG487500, Pavir.J567300, Pavir.8KG311900, Pavir.3KG107700, Pavir.J139100, Pavir.J735900,
Pavir.7KG273000, Pavir.7KG433200, Pavir.6NG098600, Pavir.9KG396000, Pavir.4KG359400, Pavir.9NG185500, Pavir.6NG069700, Pavir.3KG217000, Pavir.7NG179400, Pavir.J202100, Pavir.J452500, Pavir.3NG206600, Pavir.2KG488700, Pavir.6KG359100, Pavir.3KG080200, Pavir.7NG419000, Pavir.7KG110400, Pavir.7KG142500, Pavir.7KG242800, Pavir.4KG344100, Pavir.4KG329800, Pavir.8KG242900, Pavir.5NG494700, Pavir.1KG515600, Pavir.8KG021800,
Pavir.5NG071700, Pavir.7NG272000, Pavir.8NG180500, Pavir.6NG003100, Pavir.3KG369900, Pavir.2KG109400, Pavir.2KG441500, Pavir.7KG124100, Pavir.5NG318900, Pavir.9NG408400, Pavir.J503700, Pavir.7NG223300, Pavir.1NG422500, Pavir.J655000, Pavir.1KG087600, Pavir.1KG371300, Pavir.J706500, Pavir.4KG364600, Pavir.9KG566300, Pavir.3KG094400, Pavir.3KG340400, Pavir.5KG460000, Pavir.3NG280200, Pavir.4NG305200, Pavir.4KG022400,
Pavir.2KG570100, Pavir.7NG326300, Pavir.9NG366400, Pavir.9NG500200, Pavir.3KG090300, Pavir.9KG130700, Pavir.5KG716500, Pavir.4NG062600, Pavir.5NG123500, Pavir.3NG104900, Pavir.J548000, Pavir.J223000, Pavir.9KG145100, Pavir.J042800, Pavir.9NG489100, Pavir.8NG091800, Pavir.7KG287500, Pavir.6KG380400, Pavir.7KG236700, Pavir.6KG004500, Pavir.5KG690900, Pavir.3KG507800, Pavir.9KG572700, Pavir.9KG534500, Pavir.9NG356800,
Pavir.2KG588900, Pavir.J218900, Pavir.5NG395400, Pavir.J628400, Pavir.5KG176600, Pavir.6NG104500, Pavir.7KG262800, Pavir.1NG197300, Pavir.1KG495400, Pavir.9NG131500, Pavir.J176500, Pavir.1NG027200, Pavir.8KG220100, Pavir.5KG709700, Pavir.7KG249500, Pavir.5KG180700, Pavir.3KG110100, Pavir.8NG011500, Pavir.2KG284100, Pavir.8KG029700, Pavir.9NG786700, Pavir.6KG184300, Pavir.6KG251500, Pavir.4KG301800, Pavir.5KG656800,
Pavir.3KG019700, Pavir.6KG337800, Pavir.6NG158700, Pavir.3NG078000, Pavir.3KG567900, Pavir.5NG142600, Pavir.9KG539900, Pavir.9NG013800, Pavir.8KG180500, Pavir.4NG329100, Pavir.J262100, Pavir.9KG448600, Pavir.J229800, Pavir.8NG231100, Pavir.2KG156000, Pavir.5KG473500, Pavir.9NG320400, Pavir.9NG567300, Pavir.5NG246300, Pavir.2NG586900, Pavir.9NG110900, Pavir.4NG163100, Pavir.8KG343800, Pavir.1KG502900, Pavir.3KG367400,
Pavir.5NG592700, Pavir.1KG019400, Pavir.2KG360800, Pavir.3KG056200, Pavir.5KG634000, Pavir.3NG135200, Pavir.3KG494700, Pavir.2NG381600, Pavir.1KG270800, Pavir.1NG387300, Pavir.3KG179300, Pavir.1NG509500, Pavir.6NG181500, Pavir.7KG164800, Pavir.9KG108800, Pavir.3KG209800, Pavir.J462400, Pavir.6NG016100, Pavir.5NG434300, Pavir.3KG233200, Pavir.1NG383400, Pavir.8NG333400, Pavir.3NG026800, Pavir.5KG702800, Pavir.4KG241100,
Pavir.9NG790200, Pavir.5NG492100, Pavir.J108000, Pavir.9KG635400, Pavir.7KG104400, Pavir.J672900, Pavir.1KG355200, Pavir.2NG403400, Pavir.5NG115300, Pavir.6KG227400, Pavir.1NG128300, Pavir.5KG520600, Pavir.2NG204400, Pavir.3KG233100, Pavir.5NG459800, Pavir.3KG067000, Pavir.1KG178300, Pavir.2KG111800, Pavir.J332400, Pavir.9KG094600, Pavir.J245500, Pavir.J461400, Pavir.6NG027400, Pavir.4KG348400, Pavir.8NG284500,
Pavir.9NG240300, Pavir.2KG572200, Pavir.9KG216900, Pavir.6KG259700, Pavir.8KG192600, Pavir.7NG154700, Pavir.3NG288600, Pavir.2NG593800, Pavir.J112100, Pavir.9NG156000, Pavir.6KG020000, Pavir.6KG309300, Pavir.8KG094600, Pavir.5KG179000, Pavir.5KG763100, Pavir.5KG294900, Pavir.7KG212600, Pavir.8KG181300, Pavir.6NG034000, Pavir.4NG174200, Pavir.9NG503300, Pavir.5NG387200, Pavir.6NG250900, Pavir.9NG564300, Pavir.2NG399000,
Pavir.7NG067000, Pavir.4KG355400, Pavir.1NG379800, Pavir.2KG595600, Pavir.7KG253500, Pavir.3NG150300, Pavir.1NG468300, Pavir.5KG294700, Pavir.8KG111100, Pavir.5KG716100, Pavir.5NG642400, Pavir.4KG054800, Pavir.2NG410800, Pavir.4KG340500, Pavir.5NG205500, Pavir.4NG174500, Pavir.4NG188900, Pavir.6KG278000, Pavir.4NG045400, Pavir.5NG021200, Pavir.J336000, Pavir.2NG548400, Pavir.5KG008600, Pavir.9NG056600, Pavir.6KG300700,
Pavir.8NG127800, Pavir.5KG078500, Pavir.9KG159300, Pavir.5KG443500, Pavir.9NG038500, Pavir.5KG014400, Pavir.5KG059000, Pavir.4KG271800, Pavir.6NG054800, Pavir.1NG264100, Pavir.9NG181200, Pavir.1NG396900, Pavir.8KG246800, Pavir.9NG310900, Pavir.4NG277100, Pavir.2NG143400, Pavir.2NG238400, Pavir.2NG355200, Pavir.5NG428600, Pavir.5KG265500, Pavir.4KG226200, Pavir.4KG077500, Pavir.J678700, Pavir.8KG207000, Pavir.2KG005700,
Pavir.1KG082700, Pavir.3KG412400, Pavir.J096000, Pavir.3KG114200, Pavir.2NG392300, Pavir.3KG128600, Pavir.5KG711300, Pavir.3NG093900, Pavir.7NG003500, Pavir.2NG482100, Pavir.2KG456200, Pavir.8KG049000, Pavir.6KG311200, Pavir.1KG336800, Pavir.7KG119500, Pavir.3KG001200, Pavir.5NG630700, Pavir.1NG047500, Pavir.1NG216200, Pavir.9KG284900, Pavir.4KG263300, Pavir.9NG709600, Pavir.1NG054800, Pavir.1KG394000, Pavir.3NG071000,
Pavir.7NG442300, Pavir.5KG059700, Pavir.2KG479300, Pavir.J456300, Pavir.3KG560800, Pavir.J026800, Pavir.9KG484300, Pavir.7KG360100, Pavir.3KG055200, Pavir.2KG482200, Pavir.2KG144100, Pavir.4KG137100, Pavir.5KG370300, Pavir.5NG587500, Pavir.9KG010200, Pavir.7KG012600, Pavir.9NG182900, Pavir.7NG317700, Pavir.9NG538500, Pavir.2KG235300, Pavir.4NG254300, Pavir.9KG095000, Pavir.4NG171300, Pavir.3KG559400, Pavir.5KG541500,
Pavir.9NG141700, Pavir.8KG095600, Pavir.J233800, Pavir.6KG102100, Pavir.8KG010600, Pavir.4KG372200, Pavir.9KG604700, Pavir.9NG714300, Pavir.5NG086200, Pavir.5KG088500, Pavir.5NG156000, Pavir.9KG636500, Pavir.J581200, Pavir.6KG196000, Pavir.7NG119900, Pavir.5NG631300, Pavir.9NG439600, Pavir.6KG066900, Pavir.3NG064200, Pavir.9KG439200, Pavir.5NG145800, Pavir.9NG706500, Pavir.6NG055900, Pavir.8KG216700, Pavir.J397600,
Pavir.2NG135400, Pavir.6KG074600, Pavir.1KG511100, Pavir.6KG374800, Pavir.6NG015500, Pavir.9NG228300, Pavir.1KG403700, Pavir.3KG483000, Pavir.3KG376300, Pavir.3KG494200, Pavir.7NG365100, Pavir.5NG235600, Pavir.3NG263100, Pavir.1NG305800, Pavir.7KG070300, Pavir.7NG235900, Pavir.9NG652900, Pavir.9NG003800, Pavir.J566500, Pavir.1KG191200, Pavir.7NG295100, Pavir.5NG436300, Pavir.7KG407800, Pavir.2NG378500, Pavir.5KG177800,
Pavir.3KG053700, Pavir.3NG239600, Pavir.5NG533700, Pavir.3NG214900, Pavir.9KG454200, Pavir.3KG450900, Pavir.4KG180500, Pavir.4NG060900, Pavir.2KG356900, Pavir.1KG422000, Pavir.2KG347400, Pavir.2KG553400, Pavir.3KG012200, Pavir.6KG306000, Pavir.2NG498100, Pavir.8NG250600, Pavir.4NG181200, Pavir.9NG026000, Pavir.9NG132500, Pavir.7KG004400, Pavir.6NG266400, Pavir.5KG015700, Pavir.5NG037900, Pavir.9KG442100, Pavir.J336900,
Pavir.1KG120400, Pavir.J619200, Pavir.7KG118800, Pavir.8NG207500, Pavir.9KG315000, Pavir.5NG295700, Pavir.5NG147700, Pavir.8KG144100, Pavir.5NG046400, Pavir.9NG449600, Pavir.4KG265200, Pavir.1NG133200, Pavir.8NG007100, Pavir.8NG215600, Pavir.4NG307200, Pavir.2NG043400, Pavir.5KG779400, Pavir.J378700, Pavir.2KG345200, Pavir.8KG223700, Pavir.8KG114100, Pavir.2NG348400, Pavir.1NG040600, Pavir.8KG362100, Pavir.8KG016600,
Pavir.J577100, Pavir.4NG117200, Pavir.5NG049300, Pavir.1KG538100, Pavir.5KG749600, Pavir.9NG695200, Pavir.9KG341400, Pavir.J448300, Pavir.7KG316700, Pavir.5KG607300, Pavir.6NG316100, Pavir.9KG074200, Pavir.2KG469200, Pavir.7NG375600, Pavir.1KG021300, Pavir.5KG713300, Pavir.4KG195600, Pavir.J140700, Pavir.9KG446900, Pavir.9NG108600, Pavir.8KG219100, Pavir.2NG639900, Pavir.6KG398600, Pavir.J020100, Pavir.4NG242800,
Pavir.3NG005800, Pavir.6KG017400, Pavir.6KG079700, Pavir.5KG032800, Pavir.2NG445200, Pavir.9NG083500, Pavir.1KG395400, Pavir.3KG035100, Pavir.5KG285500, Pavir.J365100, Pavir.1NG474700, Pavir.9KG397700, Pavir.5NG242800, Pavir.5NG147900, Pavir.J345000, Pavir.2NG528300, Pavir.7NG107300, Pavir.5KG008300, Pavir.5NG355400, Pavir.2KG519100, Pavir.9KG130000, Pavir.2KG147600, Pavir.6KG341200, Pavir.2KG295900, Pavir.8KG067000,
Pavir.6NG029500, Pavir.3NG280700, Pavir.8KG347200, Pavir.9KG566400, Pavir.3KG414500, Pavir.8NG103000, Pavir.3KG573200, Pavir.3KG412900, Pavir.3NG240400, Pavir.3KG537700, Pavir.9KG613500, Pavir.9NG222400, Pavir.1NG337000, Pavir.1NG497900, Pavir.5KG652800, Pavir.J603400, Pavir.7KG058900, Pavir.6NG094700, Pavir.5NG177500, Pavir.6KG109100, Pavir.9KG316200, Pavir.2NG134100, Pavir.7KG308300, Pavir.1KG176100, Pavir.6KG238100,
Pavir.1NG451100, Pavir.5KG524900, Pavir.J625600, Pavir.5NG065400, Pavir.5KG435000, Pavir.1NG450100, Pavir.3NG102500, Pavir.7NG346400, Pavir.3KG467400, Pavir.6KG403400, Pavir.4KG306700, Pavir.J459400, Pavir.J544300, Pavir.J524300, Pavir.J674100, Pavir.6NG191900, Pavir.9NG672600, Pavir.8NG066600, Pavir.5KG261200, Pavir.7NG008700, Pavir.1NG127100, Pavir.9KG130200, Pavir.J382500, Pavir.1KG110600, Pavir.1KG107800,
Pavir.5KG255200, Pavir.8NG308700, Pavir.7KG040000, Pavir.9NG653300, Pavir.9NG090900, Pavir.J250500, Pavir.3NG127700, Pavir.2KG293600, Pavir.2KG234800, Pavir.5KG322900, Pavir.8KG122700, Pavir.J144800, Pavir.3KG121100, Pavir.J740500, Pavir.3KG458100, Pavir.9NG822900, Pavir.1KG042300, Pavir.2NG337900, Pavir.3NG108200, Pavir.6NG275400, Pavir.1KG139600, Pavir.6NG267200, Pavir.9NG026500, Pavir.8KG034700, Pavir.9KG276900,
Pavir.5KG531100, Pavir.3KG016600, Pavir.8NG049200, Pavir.4NG249100, Pavir.9KG580200, Pavir.5KG614700, Pavir.3KG058300, Pavir.1KG157300, Pavir.1KG182500, Pavir.7NG405400, Pavir.5KG177300, Pavir.7NG099600, Pavir.1NG238700, Pavir.5KG120000, Pavir.7KG154000, Pavir.8KG320900, Pavir.1NG016800, Pavir.2NG396400, Pavir.6NG173000, Pavir.1NG350500, Pavir.8NG129400, Pavir.5KG040100, Pavir.9KG158000, Pavir.1KG485800, Pavir.1NG441400,
Pavir.6NG075700, Pavir.5KG723900, Pavir.1NG047600, Pavir.1KG408200, Pavir.5KG547700, Pavir.8KG334400, Pavir.2KG216900, Pavir.4KG281900, Pavir.6KG299600, Pavir.9NG691800, Pavir.7KG161500, Pavir.2KG339000, Pavir.2KG059900, Pavir.4KG096500, Pavir.6NG220200, Pavir.6NG171000, Pavir.J426600, Pavir.2KG469100, Pavir.1NG318600, Pavir.3NG126900, Pavir.J710200, Pavir.1KG080300, Pavir.4KG201700, Pavir.5NG247500, Pavir.8KG127200,
Pavir.9KG148500, Pavir.6KG402700, Pavir.1NG202700, Pavir.4NG055400, Pavir.J474900, Pavir.5KG577800, Pavir.9NG694100, Pavir.9NG651400, Pavir.4NG002200, Pavir.5KG324900, Pavir.2NG299700, Pavir.2NG619100, Pavir.9KG177300, Pavir.3NG108100, Pavir.J375600, Pavir.9KG643000, Pavir.6KG370700, Pavir.6KG050300, Pavir.9NG283300, Pavir.6NG028400, Pavir.9NG358300, Pavir.9KG016200, Pavir.8KG157900, Pavir.1NG287800, Pavir.1KG392600,
Pavir.9NG573900, Pavir.9NG677100, Pavir.2NG089300, Pavir.5NG585600, Pavir.7KG392400, Pavir.8KG291500, Pavir.3KG068900, Pavir.8KG123800, Pavir.J170000, Pavir.6KG353100, Pavir.4KG047600, Pavir.2NG596100, Pavir.1KG043700, Pavir.6NG171500, Pavir.2KG307700, Pavir.6NG070800, Pavir.1NG262400, Pavir.8NG150800, Pavir.2KG060700, Pavir.6KG262600, Pavir.J227500, Pavir.4NG169200, Pavir.J538700, Pavir.1NG521000, Pavir.9NG258400,
Pavir.7KG044600, Pavir.3KG171000, Pavir.6KG249000, Pavir.4NG297200, Pavir.8NG324500, Pavir.6KG212700, Pavir.1NG554900, Pavir.1KG468000, Pavir.6NG201100, Pavir.3KG371100, Pavir.4NG247400, Pavir.6KG394800, Pavir.6NG119800, Pavir.9KG608500, Pavir.3NG307300, Pavir.7KG088500, Pavir.2NG207100, Pavir.2KG026000, Pavir.7KG186100, Pavir.5KG543300, Pavir.2KG107200, Pavir.6KG058300, Pavir.9KG229400, Pavir.3KG393700, Pavir.9KG551300,
Pavir.2KG486700, Pavir.8KG103500, Pavir.2KG055100, Pavir.9KG352700, Pavir.2KG512000, Pavir.7NG001500, Pavir.8NG339600, Pavir.5NG000200, Pavir.5NG014000, Pavir.J385200, Pavir.7KG306100, Pavir.6NG232300, Pavir.1KG234700, Pavir.9NG078700, Pavir.7NG157300, Pavir.6KG371700, Pavir.1NG010400, Pavir.4NG238200, Pavir.5KG603600, Pavir.3KG172200, Pavir.7KG072300, Pavir.3KG256400, Pavir.8KG045900, Pavir.7KG202100, Pavir.3KG539900,
Pavir.2NG568400, Pavir.6KG212100, Pavir.3KG114700, Pavir.7NG217200, Pavir.9NG426000, Pavir.7KG266500, Pavir.9KG549800, Pavir.2KG185700, Pavir.4KG044200, Pavir.6KG341500, Pavir.9NG000700, Pavir.5KG246800, Pavir.4NG108800, Pavir.3KG274800, Pavir.2KG575500, Pavir.6KG307500, Pavir.1KG166900, Pavir.J691700, Pavir.1NG106200, Pavir.5KG324100, Pavir.8NG059800, Pavir.4KG079300, Pavir.1NG190100, Pavir.1KG005300, Pavir.3KG078600,
Pavir.6KG261000, Pavir.2KG042800, Pavir.4NG132500, Pavir.9KG074300, Pavir.7NG239200, Pavir.2KG330900, Pavir.9NG022300, Pavir.J187800, Pavir.3KG510900, Pavir.5NG085200, Pavir.2KG448200, Pavir.2NG055900, Pavir.2KG246200, Pavir.1NG565300, Pavir.9NG005900, Pavir.J110600, Pavir.6KG181100, Pavir.1NG333600, Pavir.4NG275000, Pavir.3KG201100, Pavir.2KG336500, Pavir.5KG416000, Pavir.1NG042700, Pavir.5NG261500, Pavir.2KG219900,
Pavir.6NG326800, Pavir.1KG103700, Pavir.8KG375300, Pavir.5KG178900, Pavir.9KG189300, Pavir.6NG274200, Pavir.3KG499000, Pavir.2NG620600, Pavir.5NG044800, Pavir.3KG216200, Pavir.9NG134000, Pavir.8KG346300, Pavir.9NG307300, Pavir.2KG402800, Pavir.1KG091700, Pavir.1NG538800, Pavir.7NG122200, Pavir.2KG136000, Pavir.1KG047600, Pavir.5KG746400, Pavir.2KG071300, Pavir.6KG050000, Pavir.9NG791000, Pavir.9KG544800, Pavir.2KG251400,
Pavir.2KG124300, Pavir.6NG169900, Pavir.2NG248000, Pavir.5NG273000, Pavir.6KG323100, Pavir.J470800, Pavir.7NG345400, Pavir.2NG593500, Pavir.2NG183600, Pavir.4KG050400, Pavir.9NG077100, Pavir.6KG185000, Pavir.9KG323300, Pavir.3KG135300, Pavir.3KG324100, Pavir.1KG421400, Pavir.6NG046300, Pavir.9KG231100, Pavir.9NG637100, Pavir.5KG012800, Pavir.5KG537300, Pavir.1KG022200, Pavir.7KG132200, Pavir.9NG492200, Pavir.9NG839600,
Pavir.1KG363100, Pavir.J288100, Pavir.2NG195700, Pavir.1KG272700, Pavir.J280500, Pavir.2NG044600, Pavir.J039400, Pavir.J742300, Pavir.6NG115100, Pavir.4NG108600, Pavir.1NG477300, Pavir.7NG199100, Pavir.8NG280000, Pavir.3KG400900, Pavir.J283200, Pavir.5NG421000, Pavir.J481300, Pavir.9NG535500, Pavir.8KG284500, Pavir.8NG014300, Pavir.6KG220500, Pavir.3KG405900, Pavir.8KG386700, Pavir.J708400, Pavir.8NG217000,
Pavir.5KG510400, Pavir.8KG038900, Pavir.1KG094100, Pavir.1KG517600, Pavir.9NG235400, Pavir.5KG267600, Pavir.5NG127800, Pavir.5NG427700, Pavir.6KG004600, Pavir.6NG314300, Pavir.2KG368500, Pavir.J055300, Pavir.3NG241200, Pavir.J499200, Pavir.3NG215600, Pavir.8NG243800, Pavir.9KG093400, Pavir.3KG197900, Pavir.9KG266600, Pavir.3KG396100, Pavir.3NG226600, Pavir.1KG205200, Pavir.8NG085600, Pavir.6KG346600, Pavir.3KG270100,
Pavir.5KG742800, Pavir.6KG073600, Pavir.7KG379900, Pavir.4KG052000, Pavir.5KG368300, Pavir.3KG041800, Pavir.1NG027000, Pavir.3KG221000, Pavir.1NG417600, Pavir.5NG169600, Pavir.4KG167800, Pavir.5KG205100, Pavir.8KG351000, Pavir.5NG022800, Pavir.1KG290300, Pavir.2NG323900, Pavir.4KG299700, Pavir.3NG097600, Pavir.7KG158400, Pavir.3KG180800, Pavir.5NG459700, Pavir.2KG035900, Pavir.9KG426200, Pavir.5KG506200, Pavir.5NG563900,
Pavir.9NG120600, Pavir.4KG067200, Pavir.6KG183500, Pavir.5NG441800, Pavir.3NG241500, Pavir.8KG009400, Pavir.2NG372800, Pavir.J533100, Pavir.1KG097200, Pavir.7NG321100, Pavir.9NG528600, Pavir.1NG246800, Pavir.J783500, Pavir.9KG455000, Pavir.9KG084400, Pavir.4NG240200, Pavir.9KG073100, Pavir.6KG156000, Pavir.4KG327300, Pavir.5KG448500, Pavir.8KG158400, Pavir.7NG073100, Pavir.8NG167100, Pavir.5NG168300, Pavir.5NG303400,
Pavir.3NG140400, Pavir.4KG407300, Pavir.7NG130300, Pavir.9NG146000, Pavir.4KG265500, Pavir.7KG075300, Pavir.4KG409000, Pavir.5KG123200, Pavir.2NG003200, Pavir.1NG045100, Pavir.8KG097600, Pavir.8KG012000, Pavir.J032500, Pavir.6KG392400, Pavir.2NG098400, Pavir.J507300, Pavir.5NG446100, Pavir.4KG107400, Pavir.7KG297200, Pavir.1NG057900, Pavir.2NG114400, Pavir.6KG188300, Pavir.9NG712300, Pavir.3KG204600, Pavir.7NG363300,
Pavir.5NG147800, Pavir.5NG071200, Pavir.4KG275300, Pavir.2KG335000, Pavir.6KG394400, Pavir.J382400, Pavir.J518100, Pavir.3KG241600, Pavir.9KG130800, Pavir.4NG049300, Pavir.2KG296700, Pavir.3KG576500, Pavir.8NG223300, Pavir.8KG218800, Pavir.9NG164800, Pavir.1NG284800, Pavir.3KG149700, Pavir.5NG193900, Pavir.5KG004100, Pavir.2NG486400, Pavir.4NG267600, Pavir.4KG293200, Pavir.3NG133300, Pavir.9NG136000, Pavir.8KG091200,
Pavir.9NG567000, Pavir.J504200, Pavir.5NG091200, Pavir.6KG211200, Pavir.5NG368600, Pavir.7KG034400, Pavir.9KG507900, Pavir.2KG020800, Pavir.9NG041700, Pavir.9KG359900, Pavir.J519900, Pavir.5NG403800, Pavir.6NG205200, Pavir.6NG197100, Pavir.4KG199500, Pavir.6KG298000, Pavir.1KG028400, Pavir.9NG694000, Pavir.4KG161100, Pavir.9KG262100, Pavir.2KG273000, Pavir.1NG518300, Pavir.5KG233400, Pavir.J725100, Pavir.9KG084100,
Pavir.9NG055700, Pavir.9KG391900, Pavir.3NG222900, Pavir.1KG308800, Pavir.J425900, Pavir.1NG329700, Pavir.9KG362100, Pavir.4KG040600, Pavir.8NG184900, Pavir.1KG186100, Pavir.2KG496400, Pavir.6KG191400, Pavir.9NG832800, Pavir.2NG311900, Pavir.5KG211500, Pavir.2KG410900, Pavir.9KG554200, Pavir.3KG333700, Pavir.5KG588600, Pavir.8KG019300, Pavir.3NG273900, Pavir.1KG148300, Pavir.9KG187300, Pavir.5NG081300, Pavir.6NG125000,
Pavir.2NG010800, Pavir.3KG367300, Pavir.J214000, Pavir.2KG122400, Pavir.9NG264400, Pavir.J533400, Pavir.2NG048300, Pavir.2NG642200, Pavir.9KG440200, Pavir.2NG231000, Pavir.J135100, Pavir.9KG399400, Pavir.1NG445300, Pavir.2NG608700, Pavir.8NG021300, Pavir.2NG235300, Pavir.6KG138500, Pavir.6KG284200, Pavir.2KG423600, Pavir.4KG402800, Pavir.3KG411100, Pavir.7NG161700, Pavir.6NG258500, Pavir.9KG063500, Pavir.2NG514700
